Organism: Nakamurella antarctica. Proteins placed by automatic annotation (unreviewed entries).

Other members. Genes: EH165_03285 (A0A3G8ZKL7)

Pathway: protein glycosylation (protein modification) in Nakamurella antarctica.
